FAD biosynthesis in Candidatus Endomicrobiellum trichonymphae

Class: Cofactor biosynthesis. Proteins placed by automatic annotation (unreviewed entries).

Sub-pathway: FAD from FMN
Step 1 of 1: FAD synthase (EC 2.7.7.2); riboflavin kinase (EC 2.7.1.26). Genes: TGRD_237 (B1GZP0), ATZ36_16800 (A0A1E5IJQ8), ATZ36_03085 (A0A1E5IKL1)
  FMN + ATP + H(+) = FAD + diphosphate [RHEA:17237]
  riboflavin + ATP = FMN + ADP + H(+) [RHEA:14357]
